Glycerolipid metabolism in unclassified Phascolarctobacterium (metagenomic species pangenome msp_1880)
Subsystem of Gut microbiome atlas model msp_1880, a genome-scale metabolic model of unclassified Phascolarctobacterium (metagenomic species pangenome msp_1880). It holds 7 reactions.
The model file names no subsystems; reactions are grouped by the subsystem or pathway that their identifiers have in BiGG, VMH, KEGG or MetaCyc, so a group may be only a fragment of its pathway.

1. ATP:glycerone phosphotransferase, EC 2.7.1.29
   ATP + Glycerone -> ADP + Glycerone-phosphate  (cytosol)

2. Glycerol:NAD+ oxidoreductase, EC 1.1.1.6
   NADH + H+ + Glycerone -> NAD + Glycerol  (cytosol)

3. ATP:glycerol 3-phosphotransferase, EC 2.7.1.30
   ATP + Glycerol -> ADP + Glycerol-3-phosphate  (cytosol)

4. acyl-CoA:sn-glycerol-3-phosphate 1-O-acyltransferase, EC 2.3.1.15
   Glycerol-3-phosphate + Acyl-CoA -> CoA + 1-Acyl-sn-glycerol 3-phosphate  (cytosol)

5. ATP:1,2-diacylglycerol 3-phosphotransferase, EC 2.7.1.107
   ATP + 1,2-Diacyl-sn-glycerol -> ADP + 1,2-diacyl-sn-glycerol 3-phosphate  (cytosol)

6. UDPglucose:1,2-diacylglycerol 3-D-glucosyltransferase, EC 2.4.1.157
   UDP-glucose + 1,2-Diacyl-sn-glycerol <-> UDP + Glcbeta1->3acyl2Gro  (cytosol)

7. Diglucosyl diacylglycerol synthase, EC 2.4.1.-
   UDP-glucose + Glcbeta1->3acyl2Gro <-> UDP + Diglucosyl-diacylglycerol  (cytosol)